Reactions with no subsystem in gamma proteobacterium HdN1 (part 3 of 5)
Subsystem of Path2Models BMID000000141750, a genome-scale metabolic model of gamma proteobacterium HdN1. It holds 777 reactions and 500 genes.

reaction | equation | compartment | EC | gene rule | PMID
MNXR20704_i | H2O + octanal + NAD(+) <-> 2 H(+) + NADH(2-) + octanoate | intracellular | 1.2.1.3 | MetaCyc_GIWA_1138_MONOMER or MetaCyc_GIWA_1953_MONOMER or MetaCyc_GIWA_2733_MONOMER or MetaCyc_GIWA_3250_MONOMER | -
MNXR23950_i | H(+) + NADH(2-) + a trans oct-2-enoyl-[acp] <-> an octanoyl-[acp] + NAD(+) | intracellular | 1.3.1.9 | MetaCyc_GIWA_2790_MONOMER | -
MNXR23869_i | H(+) + NADPH + a trans oct-2-enoyl-[acp] <-> NADP(+) + an octanoyl-[acp] | intracellular | 1.3.1.39 | - | -
MNXR63794_i | H(+) + an octanoyl-[acp] + malonyl-CoA <-> CoA + CO(2) + a 3-oxo-decanoyl-[acp] | intracellular | 2.3.1.41 | MetaCyc_GIWA_924_MONOMER or MetaCyc_GIWA_1376_MONOMER or MetaCyc_GIWA_3385_MONOMER or MetaCyc_GIWA_3427_MONOMER | -
MNXR37882_i | CO(2) + a 3-oxo-decanoyl-[acp] + holo-[acyl-carrier protein] <-> an octanoyl-[acp] + a malonyl-[acp] | intracellular | 2.3.1.41 | - | -
MNXR64020_i | a cis-delta11-3-oxo-C30:1-[acp] + CO(2) + holo-[acyl-carrier protein] <-> a cis-delta9-C28:1-[acp] + a malonyl-[acp] | intracellular | 2.3.1.41 | MetaCyc_GIWA_3385_MONOMER or MetaCyc_GIWA_3427_MONOMER | -
MNXR64045_i | a cis-delta5-C24:1-[acp] + a malonyl-[acp] <-> a cis-delta7-3-oxo-C26:1-[acp] + CO(2) + holo-[acyl-carrier protein] | intracellular | 2.3.1.41 | MetaCyc_GIWA_3385_MONOMER or MetaCyc_GIWA_3427_MONOMER | -
MNXR37885_i | CO(2) + a 3-oxo-palmitoyl-[acp] + holo-[acyl-carrier protein] <-> a myristoyl-[acp] + a malonyl-[acp] | intracellular | 2.3.1.41 | MetaCyc_GIWA_3385_MONOMER or MetaCyc_GIWA_3427_MONOMER | -
MNXR64034_i | a cis-delta11-C30:1-[acp] + a malonyl-[acp] <-> a cis-delta13-3-oxo-C32:1-[acp] + CO(2) + holo-[acyl-carrier protein] | intracellular | 2.3.1.41 | MetaCyc_GIWA_3385_MONOMER or MetaCyc_GIWA_3427_MONOMER | -
MNXR64047_i | a cis-delta13-C32:1-[acp] + a malonyl-[acp] <-> a cis-delta15-3-oxo-C34:1-[acp] + CO(2) + holo-[acyl-carrier protein] | intracellular | 2.3.1.41 | MetaCyc_GIWA_3385_MONOMER or MetaCyc_GIWA_3427_MONOMER | -
MNXR64038_i | a cis-docos-3-enoyl-[acp] + a malonyl-[acp] <-> a cis-delta5-3-oxo-C24:1-[acp] + CO(2) + holo-[acyl-carrier protein] | intracellular | 2.3.1.41 | MetaCyc_GIWA_3385_MONOMER or MetaCyc_GIWA_3427_MONOMER | -
MNXR36837_i | CO(2) + a 3-oxoacyl-[acp] + holo-[acyl-carrier protein] <-> a 2,3,4-saturated fatty acyl-[acp] + a malonyl-[acp] | intracellular | 2.3.1.41 | MetaCyc_GIWA_2521_MONOMER or MetaCyc_GIWA_2524_MONOMER or MetaCyc_GIWA_2890_MONOMER or MetaCyc_GIWA_3385_MONOMER or MetaCyc_GIWA_3427_MONOMER | -
MNXR20331_i | H(+) + a trans-2-enoyl-[acyl-carrier protein] + NADPH <-> NADP(+) + a 2,3,4-saturated fatty acyl-[acp] | intracellular | 1.3.1.10 | - | -
MNXR20330_i | H(+) + NADH(2-) + a trans-2-enoyl-[acyl-carrier protein] <-> a 2,3,4-saturated fatty acyl-[acp] + NAD(+) | intracellular | 1.3.1.9 | - | -
MNXR63931_i | a 1,2-diacylglycerol-3-phosphate + holo-[acyl-carrier protein] <-> 1-acyl-sn-glycerol 3-phosphate + a 2,3,4-saturated fatty acyl-[acp] | intracellular | 2.3.1.51 | - | -
acyl-ACP:1-acyl-sn-glycerol-3-phosphate 2-O-acyltransferase | a 1,2-diacylglycerol-3-phosphate + holo-[acyl-carrier protein] <-> 1-acyl-sn-glycerol 3-phosphate + acyl-[acyl-carrier protein] | intracellular | 2.3.1.51 | MetaCyc_GIWA_792_MONOMER | -
acyl-ACP:sn-glycerol-3-phosphate 1-O-acyltransferase | sn-glycerol 3-phosphate(2-) + acyl-[acyl-carrier protein] <-> 1-acyl-sn-glycerol 3-phosphate + holo-[acyl-carrier protein] | intracellular | 2.3.1.15 | MetaCyc_GIWA_2902_MONOMER | -
MNXR37884_i | CO(2) + a 3-oxo-myristoyl-[acp] + holo-[acyl-carrier protein] <-> a dodecanoyl-[acp] + a malonyl-[acp] | intracellular | 2.3.1.41 | - | -
MNXR37881_i | CO(2) + a 3-oxo-octanoyl-[acp] + holo-[acyl-carrier protein] <-> a malonyl-[acp] + a hexanoyl-[acp] | intracellular | 2.3.1.41 | - | -
MNXR24531_i | CoA + CO(2) + a 3-oxo-behenoyl-[acp] <-> icosanoyl-CoA(4-) + a malonyl-[acp] | intracellular | 2.3.1.41 | MetaCyc_GIWA_924_MONOMER or MetaCyc_GIWA_1376_MONOMER or MetaCyc_GIWA_2521_MONOMER or MetaCyc_GIWA_2524_MONOMER or MetaCyc_GIWA_2890_MONOMER or MetaCyc_GIWA_3385_MONOMER or MetaCyc_GIWA_3427_MONOMER | -
MNXR61508_i | CO(2) + a 3-oxoacyl-[acp] + holo-[acyl-carrier protein] <-> a malonyl-[acp] + acyl-[acyl-carrier protein] | intracellular | 2.3.1.41 | MetaCyc_GIWA_924_MONOMER or MetaCyc_GIWA_1376_MONOMER or MetaCyc_GIWA_3385_MONOMER or MetaCyc_GIWA_3427_MONOMER | -
MNXR47463_i | CO(2) + an acetoacetyl-[acp] + holo-[acyl-carrier protein] <-> acetyl-[acyl-carrier protein] + a malonyl-[acp] | intracellular | 2.3.1.41 | MetaCyc_GIWA_924_MONOMER or MetaCyc_GIWA_1376_MONOMER or MetaCyc_GIWA_2521_MONOMER or MetaCyc_GIWA_2524_MONOMER or MetaCyc_GIWA_2890_MONOMER | -
MNXR37883_i | CO(2) + a 3-oxo-dodecanoyl-[acp] + holo-[acyl-carrier protein] <-> a decanoyl-[acp] + a malonyl-[acp] | intracellular | 2.3.1.41 | MetaCyc_GIWA_924_MONOMER or MetaCyc_GIWA_1376_MONOMER | -
MNXR23951_i | H(+) + NADH(2-) + a trans-Δ2-decenoyl-[acp] <-> a decanoyl-[acp] + NAD(+) | intracellular | 1.3.1.9 | - | -
MNXR23872_i | H(+) + NADPH + a trans-Δ2-decenoyl-[acp] <-> NADP(+) + a decanoyl-[acp] | intracellular | 1.3.1.39 | - | -
MNXR63795_i | H(+) + a decanoyl-[acp] + malonyl-CoA <-> CoA + CO(2) + a 3-oxo-dodecanoyl-[acp] | intracellular | 2.3.1.41 | MetaCyc_GIWA_924_MONOMER or MetaCyc_GIWA_1376_MONOMER or MetaCyc_GIWA_3385_MONOMER or MetaCyc_GIWA_3427_MONOMER | -
MNXR63788_i | H(+) + a palmitoyl-[acp] + malonyl-CoA <-> a 3-oxo-stearoyl-[acp] + CoA + CO(2) | intracellular | 2.3.1.41 | MetaCyc_GIWA_924_MONOMER or MetaCyc_GIWA_1376_MONOMER or MetaCyc_GIWA_3385_MONOMER or MetaCyc_GIWA_3427_MONOMER | -
RXN3O-1803 | a palmitoyl-[acp] + a malonyl-[acp] <-> a 3-oxo-stearoyl-[acp] + CO(2) + holo-[acyl-carrier protein] | intracellular | - | MetaCyc_GIWA_924_MONOMER or MetaCyc_GIWA_1376_MONOMER | -
MNXR64018_i | a cis-delta19-C38:1-[acp] + a malonyl-[acp] <-> a cis-delta21-3-oxo-C40:1-[acp] + CO(2) + holo-[acyl-carrier protein] | intracellular | 2.3.1.41 | MetaCyc_GIWA_924_MONOMER or MetaCyc_GIWA_1376_MONOMER | -
MNXR37880_i | CO(2) + a 3-oxo-hexanoyl-[acp] + holo-[acyl-carrier protein] <-> a butyryl-[acp] + a malonyl-[acp] | intracellular | 2.3.1.41 | MetaCyc_GIWA_924_MONOMER or MetaCyc_GIWA_1376_MONOMER | -
MNXR23948_i | H(+) + NADH(2-) + a crotonyl-[acp] <-> a butyryl-[acp] + NAD(+) | intracellular | 1.3.1.9 | - | -
MNXR23862_i | H(+) + NADPH + a crotonyl-[acp] <-> NADP(+) + a butyryl-[acp] | intracellular | 1.3.1.39 | MetaCyc_GIWA_2790_MONOMER | -
MNXR63792_i | H(+) + a butyryl-[acp] + malonyl-CoA <-> CoA + CO(2) + a 3-oxo-hexanoyl-[acp] | intracellular | 2.3.1.41 | MetaCyc_GIWA_924_MONOMER or MetaCyc_GIWA_1376_MONOMER or MetaCyc_GIWA_3385_MONOMER or MetaCyc_GIWA_3427_MONOMER | -
MNXR64061_i | H(+) + 2-carboxyl-cerotoyl-CoA <-> hexacosanoyl-CoA + CO(2) | intracellular | 6.4.1.3 | MetaCyc_GIWA_769_MONOMER or MetaCyc_GIWA_2022_MONOMER | -
MNXR63793_i | H(+) + a hexanoyl-[acp] + malonyl-CoA <-> CoA + CO(2) + a 3-oxo-octanoyl-[acp] | intracellular | 2.3.1.41 | MetaCyc_GIWA_924_MONOMER or MetaCyc_GIWA_1376_MONOMER or MetaCyc_GIWA_3385_MONOMER or MetaCyc_GIWA_3427_MONOMER | -
MNXR63796_i | H(+) + a dodecanoyl-[acp] + malonyl-CoA <-> CoA + CO(2) + a 3-oxo-myristoyl-[acp] | intracellular | 2.3.1.41 | MetaCyc_GIWA_924_MONOMER or MetaCyc_GIWA_1376_MONOMER or MetaCyc_GIWA_3385_MONOMER or MetaCyc_GIWA_3427_MONOMER | -
RXN-13824 | precorrin-6B + S-adenosyl-L-methionine <-> precorrin-7: C44H52N4O14 + S-adenosyl-L-homocysteine + CO(2) + 3 H(+) | intracellular | - | MetaCyc_GIWA_2680_MONOMER | -
MNXR24116_i | H(+) + S-adenosyl-L-homocysteine + a [protein]-N5-methyl-L-glutamine <-> S-adenosyl-L-methionine + a [protein]-L-glutamine | intracellular | - | MetaCyc_GIWA_1907_MONOMER | -
MNXR24845_i | S-adenosyl-L-homocysteine + N7-methylguanine46 in tRNA <-> guanine46 in tRNA + S-adenosyl-L-methionine | intracellular | 2.1.1.33 | MetaCyc_GIWA_3681_MONOMER | -
S-adenosyl-L-methionine:tRNA 5-methylaminomethyl-2-thiouridine methyltransferase | H(+) + S-adenosyl-L-homocysteine + tRNA containing 5-methylaminomethyl-2-thiouridylate <-> S-adenosyl-L-methionine + a tRNA containing 5-aminomethyl-2-thiouridine | intracellular | 2.1.1.61 | MetaCyc_GIWA_3497_MONOMER | -
MNXR37817_i | S-adenosyl-L-homocysteine + cobalt-precorrin-5A <-> S-adenosyl-L-methionine + cobalt-precorrin-4 | intracellular | 2.1.1.133 | MetaCyc_GIWA_2682_MONOMER | -
MNXR37816_i | H(+) + S-adenosyl-L-methionine + cobalt-precorrin-3 <-> S-adenosyl-L-homocysteine + cobalt-precorrin-4 | intracellular | 2.1.1.131 | MetaCyc_GIWA_679_MONOMER or MetaCyc_GIWA_2678_MONOMER | -
RXN-13826 | precorrin-7: C44H52N4O14 + S-adenosyl-L-methionine <-> precorrin-8X(7-) + S-adenosyl-L-homocysteine + 2 H(+) | intracellular | - | - | -
MNXR36765_i | 2 H(+) + precorrin-4(8-) + S-adenosyl-L-homocysteine <-> S-adenosyl-L-methionine + precorrin-3B | intracellular | 2.1.1.131 | MetaCyc_GIWA_2678_MONOMER | -
MNXR4115_i | H(+) + precorrin-3A(7-) + S-adenosyl-L-homocysteine <-> S-adenosyl-L-methionine + precorrin-2(7-) | intracellular | 2.1.1.130 | MetaCyc_GIWA_2677_MONOMER | -
MNXR1632_i | H(+) + S-adenosyl-L-homocysteine + ubiquinol-8 <-> S-adenosyl-L-methionine + 3-demethylubiquinol-8 | intracellular | 2.1.1.64 | MetaCyc_GIWA_1424_MONOMER | -
MNXR62055_i | H2O + 3-demethylubiquinol-8 + an oxidized electron acceptor <-> 5-methoxy-2-methyl-3-octaprenylhydroquinone + AH2 + dioxygen | intracellular | 1.14.-.- | - | -
MNXR62687_i | 3-oxo-24-ethyl-cholest-4,24-dien-26-oyl-CoA + AH2 <-> 3-oxo-24-ethyl-cholest-4-en-26-oyl-CoA + an oxidized electron acceptor | intracellular | 1.3.99.- | - | -
MNXR22363_i | 2 H(+) + 3-oxo-24-ethyl-cholest-4-en-26-oate + CoA + ATP <-> 3-oxo-24-ethyl-cholest-4-en-26-oyl-CoA + diphosphate(3-) + AMP | intracellular | 6.2.1.- | - | -
MNXR62071_i | ATP + messenger RNA <-> diphosphate(3-) + messenger RNA | intracellular | 2.7.7.19 | MetaCyc_GIWA_2048_MONOMER | -
MNXR63196_i | 2 H(+) + diphosphate(3-) + AMP + a [tRNAIle2]-2-lysidine34 <-> a [tRNAIle2]-cytidine34 + ATP + L-lysinium(1+) | intracellular | 6.3.4.19 | MetaCyc_GIWA_2906_MONOMER | -
MNXR24870_i | diphosphate(3-) + a uridylylated PII protein <-> a PII protein + UTP (3-) | intracellular | 2.7.7.59 | MetaCyc_GIWA_2868_MONOMER | -
MNXR14429_i | H(+) + 2 H(+) + UMP(2-) + 2 phosphate <-> UTP (3-) + 2 H2O | intracellular | 3.1.3.2, 3.6.1.29, 3.6.1.5 | - | -
MNXR24364_i | H2O + an oxidized flavodoxin + dUTP(3-) <-> UTP (3-) + a reduced flavodoxin | intracellular | - | - | -
MNXR24363_i | H2O + dCTP(3-) + an oxidized flavodoxin <-> a reduced flavodoxin + CTP(3-) | intracellular | - | - | -
MNXR24366_i | H2O + dGTP(3-) + an oxidized flavodoxin <-> a reduced flavodoxin + GTP | intracellular | - | - | -
MNXR20356_i | H(+) + an oxidized flavodoxin + NADPH <-> a reduced flavodoxin + NADP(+) | intracellular | 1.18.1.2 | MetaCyc_GIWA_2187_MONOMER | -
RXN-13837 | 7-oxoheptanoyl-[acyl-carrier-protein]: + an oxidized flavodoxin + H2O <-> a pimelyl-[acp] + a reduced flavodoxin + H(+) | intracellular | - | - | -
RXN-13834 | acyl-[acyl-carrier protein] + 2 a reduced flavodoxin + 3 dioxygen <-> a pimelyl-[acp] + an n-alkanal + 2 an oxidized flavodoxin + 3 H2O + H(+) | intracellular | - | - | -
RXN-13991 | a 7,8-dihydroxy-long-chain acyl-[acp]: + dioxygen + a reduced flavodoxin <-> 7-oxoheptanoyl-[acyl-carrier-protein]: + an n-alkanal + 2 H2O + an oxidized flavodoxin | intracellular | - | - | -
RXN-13836 | a 7-hydroxy-long-chain acyl-[acp]: + a reduced flavodoxin + dioxygen <-> a 7,8-dihydroxy-long-chain acyl-[acp]: + an oxidized flavodoxin + H2O | intracellular | - | - | -
RXN-13835 | acyl-[acyl-carrier protein] + a reduced flavodoxin + dioxygen <-> a 7-hydroxy-long-chain acyl-[acp]: + an oxidized flavodoxin + H2O | intracellular | - | - | -
MNXR24365_i | H2O + dATP + an oxidized flavodoxin <-> ATP + a reduced flavodoxin | intracellular | - | - | -
MNXR23866_i | H(+) + NADPH + a trans hex-2-enoyl-[acp] <-> NADP(+) + a hexanoyl-[acp] | intracellular | 1.3.1.39 | MetaCyc_GIWA_2790_MONOMER | -
MNXR23949_i | H(+) + NADH(2-) + a trans hex-2-enoyl-[acp] <-> a hexanoyl-[acp] + NAD(+) | intracellular | 1.3.1.9 | - | -
acyl-[acyl-carrier-protein]:NAD+ oxidoreductase | H(+) + NADH(2-) + a trans-2-enoyl-[acyl-carrier protein] <-> NAD(+) + acyl-[acyl-carrier protein] | intracellular | 1.3.1.9 | MetaCyc_GIWA_2790_MONOMER | -
Acyl-[acyl-carrier protein]:NADP+ oxidoreductase | H(+) + a trans-2-enoyl-[acyl-carrier protein] + NADPH <-> NADP(+) + acyl-[acyl-carrier protein] | intracellular | 1.3.1.10, 1.3.1.39 | MetaCyc_GIWA_2790_MONOMER | -
MNXR23876_i | H(+) + NADPH + a trans dodec-2-enoyl-[acp] <-> NADP(+) + a dodecanoyl-[acp] | intracellular | 1.3.1.39 | MetaCyc_GIWA_2790_MONOMER | -
MNXR23952_i | H(+) + NADH(2-) + a trans dodec-2-enoyl-[acp] <-> a dodecanoyl-[acp] + NAD(+) | intracellular | 1.3.1.9 | - | -
MNXR23954_i | H(+) + NADH(2-) + a trans hexadecenoyl-[acp] <-> a palmitoyl-[acp] + NAD(+) | intracellular | 1.3.1.9 | - | -
MNXR23883_i | H(+) + NADPH + a trans hexadecenoyl-[acp] <-> a palmitoyl-[acp] + NADP(+) | intracellular | 1.3.1.39 | MetaCyc_GIWA_2790_MONOMER | -
MNXR38007_i | 1-palmitoyl-sn-glycerol 3-phosphate + a palmitoyl-[acp] <-> dipalmitoyl phosphatidate + holo-[acyl-carrier protein] | intracellular | 2.3.1.51 | - | -
MNXR64033_i | a cis-delta7-C26:1-[acp] + a malonyl-[acp] <-> a cis-delta9-3-oxo-C28:1-[acp] + CO(2) + holo-[acyl-carrier protein] | intracellular | 2.3.1.41 | MetaCyc_GIWA_924_MONOMER or MetaCyc_GIWA_1376_MONOMER | -
MNXR62017_i | H(+) + holo-[acyl-carrier protein] + malonyl-CoA <-> CoA + a malonyl-[acp] | intracellular | 2.3.1.39 | MetaCyc_GIWA_3382_MONOMER | -
MNXR62388_i | a 3-oxo-glutaryl-[acp] methyl ester + CoA + CO(2) <-> a malonyl-[acp] + malonyl-CoA methyl ester | intracellular | 2.3.1.180 | - | -
MNXR62389_i | S-adenosyl-L-homocysteine + malonyl-CoA methyl ester <-> S-adenosyl-L-methionine + malonyl-CoA | intracellular | 2.1.1.197 | - | -
MNXR61852_i | H(+) + ADP + phosphate + malonyl-CoA <-> acetyl-CoA(4-) + ATP + bicarbonate | intracellular | 6.4.1.2 | MetaCyc_GIWA_769_MONOMER or MetaCyc_GIWA_2721_MONOMER or MetaCyc_GIWA_3477_MONOMER or MetaCyc_GIWA_2886_MONOMER | -
MNXR62331_i | H(+) + NADH(2-) + bicarbonate + propanoyl-CoA <-> CoA + H2O + NAD(+) + (S)-methylmalonate semialdehyde | intracellular | 1.2.1.27 | - | -
RXN-14056 | (R)-methylmalonate-semialdehyde <-> (S)-methylmalonate semialdehyde | intracellular | - | - | -
MNXR23934_i | H(+) + NADH(2-) + a trans-octadec-2-enoyl-[acp] <-> a stearoyl-[acp] + NAD(+) | intracellular | 1.3.1.9 | - | -
RXN3O-5293 | a stearoyl-[acp] + NADP(+) <-> a trans-octadec-2-enoyl-[acp] + NADPH + H(+) | intracellular | - | - | -
MNXR62675_i | H(+) + NADH(2-) + propanoyl-CoA <-> CoA + NAD(+) + propanal | intracellular | 1.2.1.- | - | -
MNXR62693_i | 4 H(+) + NADH(2-) + 3-oxocholest-4-en-26-oate <-> 3-oxocholest-4-en-26-al + H2O + NAD(+) | intracellular | 1.2.1.- | - | -
MNXR62694_i | H(+) + NADH(2-) + dioxygen + 3-oxocholest-4-en-26-ol <-> 3-oxocholest-4-en-26-al + 2 H2O + NAD(+) | intracellular | 1.1.1.- | - | -
MNXR22364_i | 2 H(+) + NADH(2-) + 3-oxo-24-ethyl-cholest-4-en-26-oate <-> 3-oxo-24-ethyl-26-al-cholest-4-ene + H2O + NAD(+) | intracellular | 1.2.1.- | - | -
MNXR22365_i | H(+) + NADH(2-) + 3-oxo-24-ethyl-26-al-cholest-4-ene <-> 3-oxo-24-ethyl-26-hydroxy-cholest-4-ene + NAD(+) | intracellular | 1.1.1.- | - | -
MNXR22366_i | H(+) + NADH(2-) + 3-oxo-24-ethyl-cholest-4-ene + dioxygen <-> 3-oxo-24-ethyl-26-hydroxy-cholest-4-ene + H2O + NAD(+) | intracellular | 1.14.13.- | - | -
NADH:acceptor oxidoreductase | H(+) + NADH(2-) + an oxidized electron acceptor <-> AH2 + NAD(+) | intracellular | 1.6.99.3, 1.6.99.5 | MetaCyc_GIWA_1909_MONOMER or MetaCyc_GIWA_1910_MONOMER or MetaCyc_GIWA_1911_MONOMER or MetaCyc_GIWA_1912_MONOMER or MetaCyc_GIWA_1913_MONOMER or MetaCyc_GIWA_1914_MONOMER or MetaCyc_GIWA_1915_MONOMER or MetaCyc_GIWA_1916_MONOMER or MetaCyc_GIWA_1917_MONOMER or MetaCyc_GIWA_1918_MONOMER or MetaCyc_GIWA_1919_MONOMER or MetaCyc_GIWA_1920_MONOMER or MetaCyc_GIWA_1921_MONOMER or MetaCyc_GIWA_2660_MONOMER or MetaCyc_GIWA_2663_MONOMER or MetaCyc_GIWA_2664_MONOMER or MetaCyc_GIWA_2666_MONOMER or MetaCyc_GIWA_2667_MONOMER or MetaCyc_GIWA_2668_MONOMER or MetaCyc_GIWA_2669_MONOMER or MetaCyc_GIWA_2670_MONOMER or MetaCyc_GIWA_2672_MONOMER or MetaCyc_GIWA_2665_MONOMER or MetaCyc_GIWA_2671_MONOMER | -
MNXR62096_i | cyclohexa-1,5-diene-1-carbonyl-CoA(4-) + AH2 <-> cyclohex-1-ene-1-carboxyl-CoA + an oxidized electron acceptor | intracellular | - | - | -
AMP,sulfite:acceptor oxidoreductase (adenosine-5'-phosphosulfate-forming) | 2 H(+) + AMP + HSO(3)(-) + an oxidized electron acceptor <-> AH2 + adenosine 5'-phosphosulfate | intracellular | 1.8.99.2 | MetaCyc_GIWA_433_MONOMER | -
MNXR62088_i | (O(3)S.S.SO(3))(2-) + AH2 + HSO(3)(-) <-> trioxidosulfanidosulfate(1-) + 2 HSO(3)(-) + an oxidized electron acceptor | intracellular | - | - | -
D-amino-acid:(acceptor) oxidoreductase (deaminating) | H2O + a D-amino acid + an oxidized electron acceptor <-> H(+) + NH4(+) + AH2 + a 2-oxocarboxylate | intracellular | 1.4.99.1 | MetaCyc_GIWA_3075_MONOMER | -
MNXR62000_i | pyruvate + AH2 <-> (S)-lactate + an oxidized electron acceptor | intracellular | - | MetaCyc_GIWA_3116_MONOMER | -
MNXR58323_i | 2 H2O + linoleate + an oxidized electron acceptor <-> AH2 + oleate + dioxygen | intracellular | 1.14.19.-, 1.14.19.6 | MetaCyc_GIWA_2193_MONOMER | -
MNXR63289_i | H(+) + 2-acetyllactate + an oxidized electron acceptor <-> CO(2) + butane-2,3-dione + AH2 | intracellular | - | - | -
MNXR62231_i | 2-Hydroxymuconate semialdehyde + CO(2) <-> H(+) + H(+) + 2-hydroxy-5-carboxymuconate-6-semialdehyde | intracellular | - | - | -
MNXR21085_i | H(+) + 2-hydroxy-5-carboxymuconate-6-semialdehyde <-> 3,4-dihydroxybenzoate + dioxygen | intracellular | - | - | -
L-phenylalanine,tetrahydrobiopterin:oxygen oxidoreductase(4-hydroxylating) | 5,6,7,8-tetrahydrobiopterin + dioxygen + L-phenylalanine <-> 4a-hydroxytetrahydrobiopterin + L-tyrosine zwitterion | intracellular | 1.14.16.1 | - | -
R07465 | 2-iminoacetate + C15815 + L-tyrosine zwitterion <-> 4-methyl-5-(2-phosphonatooxyethyl)thiazole(2-) | intracellular | - | HDN1F_36260 | -
R07464 | 4-methyl-5-(2-phosphonatooxyethyl)thiazole(2-) <-> C15815 + 1-deoxy-D-xylulose 5-phosphate(2-) + L-tyrosine zwitterion | intracellular | - | HDN1F_36260 | -
RXN-14007 | 1-methylthio-xylulose 5-phosphate: C6H11O7PS + 2 H(+) <-> 1-deoxy-D-xylulose 5-phosphate(2-) + methanethiol | intracellular | - | - | -
O-acetyl-L-homoserine:methanethiol 3-amino-3-carboxypropyltransferase | H(+) + acetate + L-methionine zwitterion <-> methanethiol + O-acetyl-L-homoserine zwitterion | intracellular | 2.5.1.49, 4.2.99.10 | MetaCyc_GIWA_1716_MONOMER or MetaCyc_GIWA_2506_MONOMER | -
MNXR22261_i | H(+) + 2-iminoacetate + hydrogen peroxide <-> glycine + dioxygen | intracellular | 1.4.3.19 | - | -
MNXR61836_i | H(+) + glycine + succinyl-CoA <-> CoA + CO(2) + 5-aminolevulinate | intracellular | 2.3.1.37 | MetaCyc_GIWA_426_MONOMER | -
R03758 | 2 H(+) + L-2-amino-3-oxobutanoate <-> ammonioacetone + CO(2) | intracellular | 1.1.1.103 | - | -
MNXR63862_i | H(+) + (R)-methylmalonyl-CoA <-> CO(2) + propanoyl-CoA | intracellular | 4.1.1.41 | MetaCyc_GIWA_769_MONOMER | -
MNXR63861_i | propionate + succinyl-CoA <-> succinate(2-) + propanoyl-CoA | intracellular | 2.8.3.- | - | -
MNXR62080_i | H(+) + ADP + phosphate + (S)-methylmalonyl-CoA <-> ATP + bicarbonate + propanoyl-CoA | intracellular | 6.4.1.3 | MetaCyc_GIWA_769_MONOMER or MetaCyc_GIWA_2022_MONOMER | -
MNXR20175_i | H(+) + a carboxylated-biotinylated [BCCP dimer] + ADP + phosphate <-> ATP + bicarbonate + a biotinylated [BCCP dimer] | intracellular | 6.3.4.14 | MetaCyc_GIWA_1098_MONOMER or MetaCyc_GIWA_2721_MONOMER | -
MNXR22361_i | H(+) + 3-oxo-24-(isopropanoyl)-cholest-4,24-dien-26-oyl-CoA + ADP + phosphate <-> 3-oxo-24-ethyl-cholest-4,24-dien-26-oyl-CoA + ATP + bicarbonate | intracellular | 6.4.1.- | - | -
MNXR6776_i | oxaloacetate + phosphate <-> bicarbonate + phosphoenolpyruvate | intracellular | 4.1.1.31 | - | -
MNXR61613_i | pyruvate + 3'-phospho-L-histidine <-> a [protein]-L-histidine + phosphoenolpyruvate | intracellular | 2.7.3.9 | MetaCyc_GIWA_142_MONOMER | -
MNXR19579_i | H(+) + a protein N-phospho-L-histidine + ADP <-> ATP + a [protein]-L-histidine | intracellular | 2.7.13.3 | MetaCyc_GIWA_85_MONOMER or MetaCyc_GIWA_89_MONOMER or MetaCyc_GIWA_93_MONOMER or MetaCyc_GIWA_1440_MONOMER or MetaCyc_GIWA_3736_MONOMER | -
MNXR63875_i | a biotinylated [BCCP dimer] + malonyl-CoA <-> a carboxylated-biotinylated [BCCP dimer] + acetyl-CoA(4-) | intracellular | 6.4.1.2 | MetaCyc_GIWA_1669_MONOMER or MetaCyc_GIWA_3477_MONOMER or MetaCyc_GIWA_2886_MONOMER | -
MNXR22346_i | H2O + 3-[(3aS,4S,5R,7aS)-5-hydroxy-7a-methyl-1-oxo-octahydro-1H-inden-4-yl]-3-oxopropanoyl-CoA <-> H(+) + 3-[(3aS,4S,5R,7aS)-5-hydroxy-7a-methyl-1-oxo-octahydro-1H-indene-4-carboxylate + acetyl-CoA(4-) | intracellular | 3.1.2.- | - | -
MNXR61995_i | CoA + 3-oxo-fatty acyl-CoA(4-) <-> acetyl-CoA(4-) + a 2,3,4-saturated fatty acyl CoA | intracellular | 2.3.1.16 | MetaCyc_GIWA_925_MONOMER or MetaCyc_GIWA_1034_MONOMER | -
MNXR64197_i | H2O + a 2,3,4-saturated fatty acyl CoA <-> H(+) + CoA + a 2,3,4-saturated fatty acid | intracellular | 3.1.2.2 | - | -
MNXR61858_i | diphosphate(3-) + AMP + a 2,3,4-saturated fatty acyl CoA <-> CoA + ATP + a 2,3,4-saturated fatty acid | intracellular | 6.2.1.3 | MetaCyc_GIWA_2033_MONOMER or MetaCyc_GIWA_2785_MONOMER or MetaCyc_GIWA_1294_MONOMER or MetaCyc_GIWA_3425_MONOMER | -
MNXR64144_i | H2O + fatty aldehyde + NAD(+) <-> 2 H(+) + NADH(2-) + a 2,3,4-saturated fatty acid | intracellular | 1.2.1.- | - | -
MNXR22917_i | H(+) + NADH(2-) + a [2-oxoglutarate dehydrogenase E2 protein] N6-lipoyl-L-lysine <-> a [2-oxoglutarate dehydrogenase E2 protein] N6-dihydrolipoyl-L-lysine + NAD(+) | intracellular | 1.8.1.4 | - | -
MNXR61625_i | CoA + 2-oxoglutarate + NAD(+) <-> NADH(2-) + CO(2) + succinyl-CoA | intracellular | - | MetaCyc_GIWA_1600_MONOMER | -
MNXR61980_i | CoA + O-succinyl-L-homoserinate(1-) <-> L-homoserine zwitterion + succinyl-CoA | intracellular | 2.3.1.46 | - | -
MNXR61879_i | H(+) + CoA + N(2)-(3-carboxylatopropionyl)-L-arginine(1-) <-> L-argininium(1+) + succinyl-CoA | intracellular | 2.3.1.109 | - | -
MNXR62033_i | (R)-methylmalonyl-CoA <-> succinyl-CoA | intracellular | 5.4.99.2 | MetaCyc_GIWA_1638_MONOMER or MetaCyc_GIWA_3521_MONOMER | -
MNXR61630_i | 3-oxo monocarboxylic acid + succinyl-CoA <-> 3-oxo-fatty acyl-CoA(4-) + succinate(2-) | intracellular | 2.8.3.5 | MetaCyc_GIWA_3474_MONOMER or MetaCyc_GIWA_3475_MONOMER | -
MNXR64155_i | acetoacetate + succinyl-CoA <-> succinate(2-) + acetoacetyl-CoA | intracellular | 2.8.3.5 | MetaCyc_GIWA_3474_MONOMER or MetaCyc_GIWA_3475_MONOMER | -
MNXR63284_i | H(+) + NADPH + acetoacetyl-CoA <-> (R)-3-hydroxybutanoyl-CoA(4-) + NADP(+) | intracellular | 1.1.1.36 | MetaCyc_GIWA_1753_MONOMER | -
3-succinoylsemialdehyde-pyridine dehydrogenase | 2 H(+) + NADPH + 4-oxo-4-(pyridin-3-yl)butanoate <-> 4-oxo-4-(pyridin-3-yl)butanal + H2O + NADP(+) | intracellular | 1.2.1.83 | - | -
pesudooxynicotine oxidase | H2O + dioxygen + pseudooxynicotine <-> 4-oxo-4-(pyridin-3-yl)butanal + hydrogen peroxide + methylammonium | intracellular | 1.4.3.24 | - | -
MNXR32099_i | H(+) + NADPH + precorrin-6A <-> NADP(+) + precorrin-6B | intracellular | 1.3.1.54 | MetaCyc_GIWA_2679_MONOMER | -
RXN-13961 | a 14alpha-methylsteroid: + 3 dioxygen + 3 NADPH + 2 H(+) <-> a delta14steroid: + formate + 4 H2O + 3 NADP(+) | intracellular | - | MetaCyc_GIWA_1141_MONOMER | -
Formyl-L-methionyl peptide amidohydrolase | H2O + formyl-L-methionyl peptide <-> H(+) + formate + methionyl peptide | intracellular | 3.5.1.88 | MetaCyc_GIWA_3821_MONOMER | -
GTP 7,8-8,9-dihydrolase | H2O + GTP <-> H(+) + formate + 7,8-dihydroneopterin 3'-triphosphate(4-) | intracellular | 3.5.4.16 | MetaCyc_GIWA_2987_MONOMER or MetaCyc_GIWA_2474_MONOMER | -
MNXR21770_i | 2 H(+) + 4α,14α-dimethyl-5α-cholesta-8,24-dien-3β-ol + 3 dioxygen + 3 NADPH <-> 4α-methyl-5α-cholesta-8,14,24-trien-3β-ol + 4 H2O + formate + 3 NADP(+) | intracellular | 1.14.13.70 | - | -
MNXR24664_i | dioxygen + NADPH + 14-oxolanosterol <-> 4,4-dimethyl-5alpha-cholesta-8,14,24-trien-3beta-ol + H2O + formate + NADP(+) | intracellular | - | MetaCyc_GIWA_1141_MONOMER | -
MNXR64095_i | 2 H(+) + 3 dioxygen + 3 NADPH + lanosterol <-> 4,4-dimethyl-5alpha-cholesta-8,14,24-trien-3beta-ol + 4 H2O + formate + 3 NADP(+) | intracellular | 1.14.13.70 | - | -
glycinamide ribonucleotide transformylase | H(+) + N(2)-formyl-N(1)-(5-phospho-D-ribosyl)glycinamide(2-) + ADP + phosphate <-> ATP + formate + N(1)-(5-phospho-D-ribosyl)glycinamide(1-) | intracellular | 2.1.2.- | - | -
MNXR24631_i | H2O + formate + NADP(+) + 4,4-dimethyl-5-α-cholesta-8,14-dien-3-β-ol <-> 4,4-dimethyl-14α-formyl-5α-cholesta-8-en-3β-ol + dioxygen + NADPH | intracellular | - | MetaCyc_GIWA_1141_MONOMER | -
MNXR24630_i | H(+) + 4,4-dimethyl-14α-hydroxymethyl-5α-cholesta-8-en-3β-ol + dioxygen + NADPH <-> 4,4-dimethyl-14α-formyl-5α-cholesta-8-en-3β-ol + 2 H2O + NADP(+) | intracellular | - | MetaCyc_GIWA_1141_MONOMER | -
MNXR37828_i | 3 H(+) + NADP(+) + divinyl protochlorophyllide a <-> NADPH + 131-oxo-magnesium-protoporphyrin IX 13-monomethyl ester | intracellular | 1.14.13.- | - | -
MNXR37827_i | 3 H(+) + NADP(+) + 131-oxo-magnesium-protoporphyrin IX 13-monomethyl ester <-> NADPH + 131-hydroxy-magnesium-protoporphyrin IX 13-monomethyl ester | intracellular | 1.14.13.- | - | -
MNXR52397_i | H2O + NADPH + magnesium-protoporphyrin IX 13-monomethyl ester <-> 3 H(+) + NADP(+) + 131-hydroxy-magnesium-protoporphyrin IX 13-monomethyl ester | intracellular | 1.14.13.- | - | -
MNXR5779_i | 2 H2O + NADP(+) + 14-oxolanosterol <-> H(+) + dioxygen + NADPH + 14-hydroxylanosterol | intracellular | - | MetaCyc_GIWA_1141_MONOMER | -
MNXR64137_i | H2O + NADP(+) + 14-hydroxylanosterol <-> H(+) + dioxygen + NADPH + lanosterol | intracellular | - | MetaCyc_GIWA_1141_MONOMER | -
MNXR64112_i | H(+) + NADPH + lanosterol <-> 24,25-dihydrolanosterol + NADP(+) | intracellular | 1.3.1.72 | - | -
MNXR24629_i | H(+) + dioxygen + 24,25-dihydrolanosterol + NADPH <-> 4,4-dimethyl-14α-hydroxymethyl-5α-cholesta-8-en-3β-ol + H2O + NADP(+) | intracellular | - | MetaCyc_GIWA_1141_MONOMER | -
MNXR63636_i | H(+) + NADPH + succinyl-CoA <-> CoA + 4-oxobutanoate + NADP(+) | intracellular | 1.2.1.76 | MetaCyc_GIWA_2627_MONOMER | -
MNXR57686_i | 4 H2O + formate + 3 NADP(+) + 4,4-dimethyl-5-α-cholesta-8,14-dien-3-β-ol <-> 2 H(+) + 3 dioxygen + 24,25-dihydrolanosterol + 3 NADPH | intracellular | 1.14.13.70 | - | -
R09996 | dioxygen + dinitrogen <-> 2 nitric oxide | intracellular | - | - | -
MNXR22275_i | H2O + 2 an oxidized pseudoazurin + dinitrogen oxide <-> 2 H(+) + a reduced pseudoazurin + 2 nitric oxide | intracellular | 1.7.9.- | MetaCyc_GIWA_267_MONOMER or MetaCyc_GIWA_3766_MONOMER or MetaCyc_GIWA_3767_MONOMER | -
MNXR62553_i | H2O + dinitrogen oxide + a menaquinone <-> 2 nitric oxide + a menaquinol | intracellular | 1.7.5.2 | MetaCyc_GIWA_267_MONOMER or MetaCyc_GIWA_3766_MONOMER or MetaCyc_GIWA_3767_MONOMER | -
MNXR52452_i | a menaquinol + oxaloacetate <-> a menaquinone + (S)-malate | intracellular | 1.1.5.4 | - | -
MNXR63934_i | protoporphyrinogen(2-) + 3 a menaquinone <-> 3 a menaquinol + Protoporphyrin | intracellular | 1.3.5.3 | - | -
MNXR52112_i | succinate(2-) + a menaquinone <-> a menaquinol + fumarate(2-) | intracellular | 1.3.5.4 | MetaCyc_GIWA_602_MONOMER | -
MNXR52426_i | 2 H(+) + nitrite + H2O + a menaquinone <-> 2 H(+) + nitrate + a menaquinol | intracellular | 1.7.5.1 | MetaCyc_GIWA_1360_MONOMER or MetaCyc_GIWA_1361_MONOMER or MetaCyc_GIWA_1362_MONOMER | -
MNXR62049_i | nitrite + ferricytochrome <-> nitrate + ferrocytochrome | intracellular | 1.9.6.1 | MetaCyc_GIWA_1360_MONOMER or MetaCyc_GIWA_1361_MONOMER or MetaCyc_GIWA_1362_MONOMER | -
MNXR22505_i | L-canavanine + fumarate(2-) <-> canavaninosuccinate | intracellular | 4.3.2.1 | MetaCyc_GIWA_101_MONOMER | -
MNXR52141_i | S-adenosyl-L-homocysteine + a menaquinone <-> a demethylmenaquinone + S-adenosyl-L-methionine | intracellular | 2.1.1.-, 2.1.1.163 | MetaCyc_GIWA_3481_MONOMER | -
MNXR23710_i | H(+) + S-adenosyl-L-homocysteine + menaquinol-6 <-> S-adenosyl-L-methionine + demethylmenaquinol-6 | intracellular | 2.1.1.163 | MetaCyc_GIWA_3481_MONOMER | -
MNXR23773_i | H(+) + menaquinol-10 + S-adenosyl-L-homocysteine <-> S-adenosyl-L-methionine + demethylmenaquinol-10 | intracellular | 2.1.1.163 | MetaCyc_GIWA_3481_MONOMER | -
MNXR23702_i | H(+) + menaquinol-9 + S-adenosyl-L-homocysteine <-> S-adenosyl-L-methionine + demethylmenaquinol-9 | intracellular | 2.1.1.163 | MetaCyc_GIWA_3481_MONOMER | -
MNXR710_i | H(+) + S-adenosyl-L-homocysteine + menaquinol-8 <-> S-adenosyl-L-methionine + 2-demethylmenaquinol-8 | intracellular | 2.1.1.163 | MetaCyc_GIWA_2399_MONOMER or MetaCyc_GIWA_3481_MONOMER | -
MNXR23774_i | H(+) + menaquinol-11 + S-adenosyl-L-homocysteine <-> S-adenosyl-L-methionine + demethylmenaquinol-11 | intracellular | 2.1.1.163 | MetaCyc_GIWA_3481_MONOMER | -
MNXR23778_i | H(+) + menaquinol-13 + S-adenosyl-L-homocysteine <-> S-adenosyl-L-methionine + demethylmenaquinol-13 | intracellular | 2.1.1.163 | MetaCyc_GIWA_3481_MONOMER | -
MNXR23775_i | H(+) + menaquinol-12 + S-adenosyl-L-homocysteine <-> S-adenosyl-L-methionine + demethylmenaquinol-12 | intracellular | 2.1.1.163 | MetaCyc_GIWA_3481_MONOMER | -
MNXR23690_i | H(+) + menaquinone-7 + S-adenosyl-L-homocysteine <-> demethylmenaquinone-7 + S-adenosyl-L-methionine | intracellular | 2.1.1.163 | - | -
MNXR62408_i | H(+) + 2-O-methylguanosine2251 in 23S rRNA + S-adenosyl-L-homocysteine <-> guanosine2251 in 23S rRNA + S-adenosyl-L-methionine | intracellular | 2.1.1.185 | MetaCyc_GIWA_2421_MONOMER | -
R02961 | H(+) + DNA-6-Methyl-Amino-Purines + S-adenosyl-L-homocysteine <-> DNA-Adenines + S-adenosyl-L-methionine | intracellular | 2.1.1.72 | MetaCyc_GIWA_761_MONOMER | -